DUMP biosynthesis in Acrocephalus arundinaceus

Class: Pyrimidine metabolism. Proteins placed by automatic annotation (unreviewed entries).

Sub-pathway: dUMP from dCTP (dUTP route)
Step 2 of 2: dUTP diphosphatase (EC 3.6.1.23). Genes: Dut (ACRARU_R08737, A0A7K7P222)
  dUTP + H2O = dUMP + diphosphate + H(+) [RHEA:10248]
